# Fatty acid elongation - Saccharomyces paradoxus
KEGG pathway spao00062
Organism: Saccharomyces paradoxus (Eukaryotes > Fungi > Ascomycetes > Saccharomycetes)
Derived from the reference map by orthology, which does not show that the pathway is active here.
Class: Metabolism > Lipid metabolism

[Reactions]
trans-2,3-Dehydroacyl-CoA => Acyl-CoA. Acyl-CoA + NADP+ <=> trans-2,3-Dehydroacyl-CoA + NADPH + H+ (R07162, EC 1.3.1.38). Catalysed by mitochondrial enoyl-[acyl-carrier protein] reductase / trans-2-enoyl-CoA reductase: SPAR_B01300.
trans-Hex-2-enoyl-CoA => Hexanoyl-CoA. trans-Hex-2-enoyl-CoA + NADPH + H+ <=> Hexanoyl-CoA + NADP+ (R06985, EC 1.3.1.38). Catalysed by mitochondrial enoyl-[acyl-carrier protein] reductase / trans-2-enoyl-CoA reductase: SPAR_B01300.
trans-Oct-2-enoyl-CoA => Octanoyl-CoA. Octanoyl-CoA + NADP+ <=> trans-Oct-2-enoyl-CoA + NADPH + H+ (R03776, EC 1.3.1.38). Catalysed by mitochondrial enoyl-[acyl-carrier protein] reductase / trans-2-enoyl-CoA reductase: SPAR_B01300.
trans-Dec-2-enoyl-CoA => Decanoyl-CoA. Decanoyl-CoA + NADP+ <=> trans-Dec-2-enoyl-CoA + NADPH + H+ (R04753, EC 1.3.1.38). Catalysed by mitochondrial enoyl-[acyl-carrier protein] reductase / trans-2-enoyl-CoA reductase: SPAR_B01300.
2-trans-Dodecenoyl-CoA => Lauroyl-CoA. Lauroyl-CoA + NADP+ <=> 2-trans-Dodecenoyl-CoA + NADPH + H+ (R03856, EC 1.3.1.38). Catalysed by mitochondrial enoyl-[acyl-carrier protein] reductase / trans-2-enoyl-CoA reductase: SPAR_B01300.
trans-Tetradec-2-enoyl-CoA => Tetradecanoyl-CoA. Tetradecanoyl-CoA + NADP+ <=> trans-Tetradec-2-enoyl-CoA + NADPH + H+ (R03989, EC 1.3.1.38). Catalysed by mitochondrial enoyl-[acyl-carrier protein] reductase / trans-2-enoyl-CoA reductase: SPAR_B01300.
trans-Hexadec-2-enoyl-CoA => Palmitoyl-CoA. Palmitoyl-CoA + NADP+ <=> trans-Hexadec-2-enoyl-CoA + NADPH + H+ (R01278, EC 1.3.1.38). Catalysed by mitochondrial enoyl-[acyl-carrier protein] reductase / trans-2-enoyl-CoA reductase: SPAR_B01300.
Palmitoyl-CoA => Hexadecanoic acid. Palmitoyl-CoA + H2O <=> CoA + Hexadecanoic acid (R01274, EC 3.1.2.2). Catalysed by acyl-coenzyme A thioesterase 1/2/4: SPAR_J02090.
Malonyl-CoA + Very-long-chain acyl-CoA => Very-long-chain 3-oxoacyl-CoA. Very-long-chain acyl-CoA + Malonyl-CoA <=> Very-long-chain 3-oxoacyl-CoA + CO2 + CoA (R10825, EC 2.3.1.199). Catalysed by fatty acid elongase 2: SPAR_C00890, SPAR_J00240; fatty acid elongase 3: SPAR_L03830.
Very-long-chain 3-oxoacyl-CoA => Very-long-chain (3R)-3-hydroxyacyl-CoA. Very-long-chain (3R)-3-hydroxyacyl-CoA + NADP+ <=> Very-long-chain 3-oxoacyl-CoA + NADPH + H+ (R10826, EC 1.1.1.330). Catalysed by 17beta-estradiol 17-dehydrogenase / very-long-chain 3-oxoacyl-CoA reductase: SPAR_B02580.
Very-long-chain (3R)-3-hydroxyacyl-CoA => Very-long-chain trans-2,3-dehydroacyl-CoA. Very-long-chain (3R)-3-hydroxyacyl-CoA <=> Very-long-chain trans-2,3-dehydroacyl-CoA + H2O (R10827, EC 4.2.1.134). Catalysed by very-long-chain (3R)-3-hydroxyacyl-CoA dehydratase: SPAR_J01090.
Very-long-chain trans-2,3-dehydroacyl-CoA => Long-chain acyl-CoA. Very-long-chain acyl-CoA + NADP+ <=> Very-long-chain trans-2,3-dehydroacyl-CoA + NADPH + H+ (R10828, EC 1.3.1.93). Catalysed by very-long-chain enoyl-CoA reductase: SPAR_D02100.
Long-chain acyl-CoA => Long-chain fatty acid. Long-chain acyl-CoA + H2O <=> Long-chain fatty acid + CoA (R09450, EC 3.1.2.2). Catalysed by acyl-coenzyme A thioesterase 1/2/4: SPAR_J02090.

[Modules complete in this genome]
Fatty acid elongation in endoplasmic reticulum (M00415)
